Organism: Neolewinella xylanilytica. Proteins placed by automatic annotation (unreviewed entries).

Other members. Genes: CLV84_0459 (A0A2S6I7N9)

Pathway: UDP-alpha-D-xylose biosynthesis (nucleotide-sugar biosynthesis) in Neolewinella xylanilytica.
